Glutathione metabolism in Pseudomonas brassicae

Class: Sulfur metabolism. Proteins placed by automatic annotation (unreviewed entries).

Member: glutathione gamma-glutamate hydrolase (EC 3.4.19.13); gamma-glutamyltransferase (EC 2.3.2.2). Genes: ggt (G3436_07015, A0A6B3NK01)
  an S-substituted glutathione + H2O = an S-substituted L-cysteinylglycine + L-glutamate [RHEA:59468]
  glutathione + H2O = L-cysteinylglycine + L-glutamate [RHEA:28807]
  an N-terminal (5-L-glutamyl)-[peptide] + an alpha-amino acid = 5-L-glutamyl amino acid + an N-terminal L-alpha-aminoacyl-[peptide] [RHEA:23904]
